Protein export - Artemia franciscana
KEGG pathway afra03060
Organism: Artemia franciscana (Eukaryotes > Animals > other Arthropods > Crustaceans)
Projected from a reference pathway through KEGG orthologs, so not all of it need apply to this organism.
Only part of this genome's gene assignments is listed here.
Class: Genetic Information Processing > Folding, sorting and degradation

Genes
  136034753: ATPase ASNA1 homolog [K01551; EC 7.3.2.7, 7.3.-.-]
  136037342: ATPase ASNA1 homolog [K01551; EC 7.3.2.7, 7.3.-.-]
  Srp14 (136028727): signal recognition particle subunit SRP14 [K03104]
  Srp19 (136032990): signal recognition particle subunit SRP19 [K03105]
  Srp54k (136029165): signal recognition particle subunit SRP54-like [K03106; EC 3.6.5.4]
  136029469: signal recognition particle subunit SRP54-like [K03106; EC 3.6.5.4]
  Srp72 (136038268): signal recognition particle subunit SRP72 [K03108]
  Srp9 (136031405): signal recognition particle subunit SRP9 [K03109]
  OXA1L (136036265): YidC/Oxa1 family membrane protein insertase [K03217]
  Sec61beta (136043617): protein transport protein SEC61 subunit beta [K09481]
  136030813: uncharacterized protein LOC136030813 [K09490; EC 5.6.1.10]
  136035715: endoplasmic reticulum chaperone BiP [K09490; EC 5.6.1.10]
  136041058: endoplasmic reticulum chaperone BiP-like [K09490; EC 5.6.1.10]
  136041448: endoplasmic reticulum chaperone BiP-like [K09490; EC 5.6.1.10]
  136042538: endoplasmic reticulum chaperone BiP-like [K09490; EC 5.6.1.10]
  Sec63 (136041966): translocation protein SEC63 [K09540]
  136025250: mitochondrial inner membrane protease subunit 1 [K09647; EC 3.4.21.-]
  136032772: protein transport protein Sec61 subunit alpha-like 1 [K10956]
  Trp1 (136032773): translocation protein SEC62 [K12275]
  Spase12 (136025473): signal peptidase complex subunit 1 [K12946; EC 3.4.-.-]
  Spase25 (136036972): signal peptidase complex subunit 2 [K12947; EC 3.4.-.-]
  Spase22-23 (136024729): signal peptidase complex subunit 3-like isoform X1 [K12948; EC 3.4.-.-]
  136033483: signal peptidase complex subunit 3-like [K12948; EC 3.4.-.-]
  136035356: signal peptidase complex catalytic subunit SEC11C-like [K13280; EC 3.4.21.89]
  twr (136035691): signal peptidase complex catalytic subunit SEC11C-like [K13280; EC 3.4.21.89]
  136042391: small glutamine-rich tetratricopeptide repeat-containing protein beta-like [K16365]
  136036133: guided entry of tail-anchored proteins factor 1-like [K22384]
  136040092: Golgi to ER traffic protein 4 [K23387]
  136031834: transmembrane protein 208-like isoform X1 [K27164]
  136032609: transmembrane protein 208-like [K27164]
  136033484: transmembrane protein 208-like [K27164]
  136042978: transmembrane protein 208-like [K27164]
